One subsystem of EMBL GEMs Alkalispirochaeta odontotermitis JC202, a genome-scale metabolic model of Alkalispirochaeta odontotermitis JC202: 3 reactions and 3 genes.
The model file names no subsystems; reactions are grouped by the subsystem or pathway that their identifiers have in BiGG, VMH, KEGG or MetaCyc, so a group may be only a fragment of its pathway.

1. Pyruvate carboxylase, EC 6.4.1.1
   ATP + Bicarbonate + Pyruvate => ADP + H+ + Oxaloacetate + Phosphate  (cytosol)
   Genes: WP_037564807.1 or (WP_037563572.1 and WP_037564807.1)

2. Pyruvate dehydrogenase (dihydrolipoamide dehydrogenase) reversible, EC 1.8.1.4
   NAD+ + Dihydrolipoamide => H+ + NADH + Lipoamide  (cytosol)
   Genes: WP_037561244.1

3. Oxoglutarate dehydrogenase (lipoamide), EC 1.2.4.2
   2-Oxoglutarate + H+ + Lipoamide <=> CO2 + S Succinyldihydrolipoamide  (cytosol)

Subsystem: TCA cycle